Organism: Physcomitrella patens
Source: MossCyc enzyme list, placed on PMN pathways by enzyme name (computationally predicted pathway/genome database)

Reaction steps:
1. 2 glutathione + hydrogen peroxide => glutathione disulfide + 2 H2O (EC 1.11.1.9)
   enzyme: glutathione peroxidase, encoded by Pp3c20_19310, Pp3c5_13660, Pp3c11_1900, Pp3c17_13420, Pp3c17_6080, Pp3c4_27460, Pp3c17_13017, Pp3c7_1770, Pp3c15_23900
   follows step 3
2. 2 glutathione + a hydroperoxy-fatty-acyl-[lipid] => glutathione disulfide + a hydroxy-fatty-acyl-[lipid] + H2O (EC 1.11.1.12)
   enzyme: glutathione peroxidase, encoded by Pp3c20_19310, Pp3c5_13660, Pp3c11_1900, Pp3c17_13420, Pp3c17_6080, Pp3c4_27460, Pp3c17_13017, Pp3c7_1770, Pp3c15_23900
   follows step 3
3. glutathione disulfide + NADPH + H+ => 2 glutathione + NADP+ (EC 1.8.1.7)
   enzyme: glutathione reductase, encoded by Pp3c9_25240, Pp3c5_16850, Pp3c14_8810, Pp3c4_17890
   follows step 1

Genes (13): Pp3c20_19310, Pp3c5_13660, Pp3c11_1900, Pp3c17_13420, Pp3c17_6080, Pp3c4_27460, Pp3c17_13017, Pp3c7_1770, Pp3c15_23900, Pp3c9_25240, Pp3c5_16850, Pp3c14_8810, Pp3c4_17890

The pathway described above is: glutathione-peroxide redox reactions

Identifier: PWY-4081
Pathway class: Reductant Biosynthesis
Evidence in the reference record: computational

Summary (from the reference record of this pathway):
General background: Within their life cycle plants are constantly confronted with the production of reactive oxygen species (ROS) generated in several metabolic processes such as photosynthesis and respiration. Plants have developed a sophisticated defense system including non-enzymatic and highly efficient enzymatic mechanisms to be protected from oxidative damage [PMID 11867229]. Thiols such as the main thiol and reductant in plants glutathione are involved in the detoxification of ROS and related stress factors maintaining the redox balance of the cell (see γ-glutamyl cycle). About the pathway: This pathway shows the reduction of various molecules such as peroxides, or protein-disulfides that are formed from two molecules of glutathione (GSH) and are condensed into the oxidized form of glutathione disulfide (GSSG). The Arabidopsis genome contains a small group of 8 genes encoding for glutathione peroxidases (GLX1-8) which have been shown to be expressed in various cell compartments [PMID 14617062] [PMID 17096689]. Amongst those GLX6 has been demonstrated to catalyze the reduction of hydroperoxides of phospholipids, hence acting as a phospholipid hydroperoxide glutathione peroxidase (PHGPX) (EC 1.11.1.12) in both mitochondria and cytosol [PMID 9511228] [PMID 14617062]. The exact molecular function of most of the remaining glutathione peroxidases remain to be experimentally verified, but it has been suggested that those isoenzymes may function to detoxify hydrogen peroxide using thioredoxin instead of glutathione [PMID 17096689]. The back reaction from GSSG to GSH is catalyzed by glutathione reductase. The gene encoding this enzyme has been identified and characterized in Arabidopsis thaliana. Genomic southern analysis indicates that GR exists as a single copy gene in Arabidopsis thaliana.
